MapMan bin: Cell cycle organisation > cytokinesis > phragmoplast microtubule organization > protein kinase (RUK)
Species: Brassica napus
Database: MapMan bin assignment (PLAZA 5.0)
Identifier: 13.4.3.3
Parent bin: Cell cycle organisation > cytokinesis > phragmoplast microtubule organization

Genes assigned to this bin (4):
- C09p57750
- A03p09050
- A10p20860
- C03p10540
